Pathway: Xylene degradation - Profundibacter amoris
KEGG pathway pamo00622
Organism: Profundibacter amoris (Prokaryotes > Bacteria > Alphaproteobacteria > Profundibacter)
Projected from a reference pathway through KEGG orthologs, so not all of it need apply to this organism.
Only part of this genome's gene assignments is listed here.
Class: Metabolism > Xenobiotics biodegradation and metabolism

## Reactions
4-Methylcatechol => 2-Hydroxy-5-methyl-cis,cis-muconic semialdehyde. 4-Methylcatechol + Oxygen <=> 2-Hydroxy-5-methyl-cis,cis-muconic semialdehyde (R05295, EC 1.13.11.2). Catalysed by catechol 2,3-dioxygenase: BAR1_15020.
2,3-Dihydroxytoluene => 2-Hydroxy-6-keto-2,4-heptadienoate. 2,3-Dihydroxytoluene + Oxygen <=> 2-Hydroxy-6-keto-2,4-heptadienoate (R04089, EC 1.13.11.2). Catalysed by catechol 2,3-dioxygenase: BAR1_15020.
